Organism: Rhodobacter capsulatus SB 1003, genome GCF_000021865.1 (Alphaproteobacteria); 7 of 12 orthologous groups of one pathway present.

- ribA, GTP cyclohydrolase II (COG0807; EC 3.5.4.25): RCAP_RS01350 (WP_013066009.1, 359 aa), RCAP_RS15200 (WP_013068772.1, 377 aa)
  GTP + 4 H2O = 2,5-diamino-6-hydroxy-4-(5-phosphoribosylamino)-pyrimidine + formate + 2 phosphate + 3 H(+)
- RibD1, Diaminohydroxyphosphoribosylaminopyrimidine deaminase (COG0117; EC 3.5.4.26): RCAP_RS15225 (WP_013068777.1, 367 aa)
  2,5-diamino-6-hydroxy-4-(5-phosphoribosylamino)-pyrimidine + H2O + H(+) = 5-amino-6-(5-phospho-D-ribosylamino)uracil + NH4(+)
- RibD2, 5-amino-6-(5-phosphoribosylamino)uracil reductase (COG1985; EC 1.1.1.193): RCAP_RS15225 (WP_013068777.1, 367 aa)
  5-amino-6-(5-phospho-D-ribitylamino)uracil + NADP(+) = 5-amino-6-(5-phospho-D-ribosylamino)uracil + NADPH + H(+)
- RibB, 3,4-dihydroxy-2-butanone 4-phosphate synthase (COG0108; EC 4.1.99.12): RCAP_RS15200 (WP_013068772.1, 377 aa)
  D-ribulose 5-phosphate = (2S)-2-hydroxy-3-oxobutyl phosphate + formate + H(+)
- RibE, 6,7-dimethyl-8-ribityllumazine synthase (COG0054; EC 2.5.1.78): RCAP_RS15195 (WP_013068771.1, 171 aa)
  (2S)-2-hydroxy-3-oxobutyl phosphate + 5-amino-6-(D-ribitylamino)uracil = 6,7-dimethyl-8-(1-D-ribityl)lumazine + phosphate + 2 H2O + H(+)
- RibC, Riboflavin synthase (COG0307; EC 2.5.1.9): RCAP_RS15205 (WP_013068773.1, 196 aa)
  2 6,7-dimethyl-8-(1-D-ribityl)lumazine + H(+) = 5-amino-6-(D-ribitylamino)uracil + riboflavin
- RibF1, FAD synthase (COG0196; EC 2.7.7.2): RCAP_RS10345 (WP_013067804.1, 307 aa)
  FMN + ATP + H(+) = FAD + diphosphate
Not found in this genome: gch3 (COG2429), ArfB (COG1402), RibCA (COG1731), RifK (COG1339), RibL (COG0615)

Pathway or system: Riboflavin/FAD biosynthesis.
